RNA biosynthesis > RNA polymerase II-dependent transcription > transcription co-activation
Salvia bowleyana, MapMan bin assignment (PLAZA 5.0)

Identifier: 15.3.4
Parent bin: RNA biosynthesis > RNA polymerase II-dependent transcription
Child terms with annotated genes: RNA biosynthesis > RNA polymerase II-dependent transcription > transcription co-activation > TAF module shared with SAGA/TFIId complexes (8); RNA biosynthesis > RNA polymerase II-dependent transcription > transcription co-activation > TFIId complex (17); RNA biosynthesis > RNA polymerase II-dependent transcription > transcription co-activation > SAGA complex (15); RNA biosynthesis > RNA polymerase II-dependent transcription > transcription co-activation > MEDIATOR complex (31)

RNA biosynthesis > RNA polymerase II-dependent transcription > transcription co-activation > TAF module shared with SAGA/TFIId complexes (8):
SalBow1G2567, SalBow3G2137, SalBow4G2991, SalBow6G2027, SalBow6G2845, SalBow6G3336, SalBow6G6030, SalBow8G3768

RNA biosynthesis > RNA polymerase II-dependent transcription > transcription co-activation > TFIId complex (17):
SalBow3G4568 SalBow4G3146 SalBow1G0607 SalBow1G4470 SalBow5G0282 SalBow6G3197 SalBow7G3305 SalBow2G3503 SalBow6G7108 SalBow5G2731 SalBow1G6445 SalBow1G6014 SalBow3G1042 SalBow7G1480 SalBow3G4092 SalBow6G3565 SalBow5G1500

RNA biosynthesis > RNA polymerase II-dependent transcription > transcription co-activation > SAGA complex (15):
- SalBow1G1444
- SalBow1G3922
- SalBow1G4409
- SalBow2G3427
- SalBow3G1557
- SalBow3G1624
- SalBow3G4092
- SalBow5G0904
- SalBow6G3158
- SalBow6G4596
- SalBow6G5403
- SalBow6G6581
- SalBow7G0824
- SalBow7G1491
- SalBow8G5488

RNA biosynthesis > RNA polymerase II-dependent transcription > transcription co-activation > MEDIATOR complex (31):
SalBow2G2440, SalBow8G3527, SalBow8G1535, SalBow6G5302, SalBow8G0447, SalBow3G1655, SalBow6G6037, SalBow1G1006, SalBow4G1233, SalBow3G0963, SalBow2G2523, SalBow2G0368, SalBow2G2452, SalBow6G4763, SalBow1G1231, SalBow6G2849, SalBow8G0640, SalBow6G1117, SalBow6G5073, SalBow6G3750, SalBow1G7393, SalBow3G2512, SalBow1G1471, SalBow6G4582, SalBow6G0079,
SalBow5G4137, SalBow8G1470, SalBow4G2265, SalBow6G1458, SalBow8G2682, SalBow6G5468
